Lanosterol biosynthesis in Penicillium decumbens

Class: Terpene metabolism. Proteins placed by automatic annotation (unreviewed entries).

Sub-pathway: lanosterol from farnesyl diphosphate
Step 2 of 3: squalene monooxygenase (EC 1.14.14.17). Genes: PENDEC_c008G04522 (A0A1V6PDQ8)
  squalene + reduced [NADPH--hemoprotein reductase] + O2 = (S)-2,3-epoxysqualene + oxidized [NADPH--hemoprotein reductase] + H2O + H(+) [RHEA:25282]
